Pathway: Styrene degradation - Sphaerotilus microaerophilus
KEGG pathway smio00643
Organism: Sphaerotilus microaerophilus (Prokaryotes > Bacteria > Betaproteobacteria > Sphaerotilus)
Genes are placed on KEGG's reference pathway by orthology. The organism may not use every step.
Class: Metabolism > Xenobiotics biodegradation and metabolism

Reactions:
* 4-Maleylacetoacetate <=> 4-Fumarylacetoacetate (R03181, EC 5.2.1.2). Catalysed by maleylacetoacetate isomerase: CATMQ487_34630.
* 4-Fumarylacetoacetate => Fumarate + Acetoacetate. Acetoacetate + Fumarate <=> 4-Fumarylacetoacetate + H2O (R01364, EC 3.7.1.2). Catalysed by fumarylacetoacetase: fahA (CATMQ487_44810); fumarylacetoacetate (FAA) hydrolase: CATMQ487_47720.
* Lactoyl-CoA => (S)-Lactate. Lactoyl-CoA + Acetate <=> (S)-Lactate + Acetyl-CoA (R05508, EC 2.8.3.1). Catalysed by propionate CoA-transferase: CATMQ487_06460, CATMQ487_47160, CATMQ487_47170.
* Acrylamide => Acrylic acid. Acrylic acid + Ammonia <=> Acrylamide + H2O (R05551, EC 3.5.1.4). Catalysed by amidase: CATMQ487_32470, CATMQ487_40790.
* 3-Vinylcatechol => 2-Hydroxy-6-oxoocta-2,4,7-trienoate. 3-Vinylcatechol + Oxygen <=> 2-Hydroxy-6-oxoocta-2,4,7-trienoate (R05404, EC 1.13.11.2). Catalysed by catechol 2,3-dioxygenase: CATMQ487_04140, CATMQ487_17540.
* 2-Hydroxy-6-oxoocta-2,4,7-trienoate => Acrylic acid + 2-Hydroxy-2,4-pentadienoate. 2-Hydroxy-6-oxoocta-2,4,7-trienoate + H2O <=> 2-Hydroxy-2,4-pentadienoate + Acrylic acid (R05362, EC 3.7.1.9). Catalysed by 2-hydroxymuconate-semialdehyde hydrolase: CATMQ487_04090.
* Phenylacetaldehyde => Phenylacetic acid. Phenylacetaldehyde + NAD+ + H2O <=> Phenylacetic acid + NADH + H+ (R02536, EC 1.2.1.39). Catalysed by phenylacetaldehyde dehydrogenase: CATMQ487_34330.
* 2-Phenylacetamide => Phenylacetic acid. 2-Phenylacetamide + H2O <=> Phenylacetic acid + Ammonia (R02540, EC 3.5.1.4). Catalysed by amidase: CATMQ487_32470, CATMQ487_40790.

Other genes on the map:
* CATMQ487_32150: CoA-transferase [K28229; EC 4.1.-.-]
